Sphingolipid metabolism - Lactobacillus sp. wkB8
KEGG pathway law00600
Organism: Lactobacillus sp. wkB8 (Prokaryotes > Bacteria > Bacilli > Lactobacillus)
Projected from a reference pathway through KEGG orthologs, so not all of it need apply to this organism.
Only part of this genome's gene assignments is listed here.
Class: Metabolism > Lipid metabolism

Reactions
- Lactosylceramide => Glucosylceramide. Lactosylceramide + H2O <=> Glucosylceramide + D-Galactose (R03355, EC 3.2.1.23). Catalysed by beta-galactosidase: LACWKB8_0028.
